Viral life cycle - HIV-1 - Curtobacterium sp. BH-2-1-1
KEGG pathway cub03250
Organism: Curtobacterium sp. BH-2-1-1 (Prokaryotes > Bacteria > Actinomycetota > Curtobacterium)
Derived from the reference map by orthology, which does not show that the pathway is active here.
Class: Genetic Information Processing > Information processing in viruses

[Genes]
BJK06_08045: peptidylprolyl isomerase [K03767; EC 5.2.1.8]
